nitrate reduction II (assimilatory)

Organism: Brassica rapa FPsc
Source: Brapa_FPscCyc table of 20180702 (computationally predicted pathway/genome database)

Identifier: PWY-381
Synonyms: nitrate assimilation
Pathway class: Nitrate Reduction
Evidence in the reference record: computational

Summary (from the reference record of this pathway):
In plants, nitrate is an important source of nitrogen. Nitrate assimilation begins with the uptake of nitrate from the soil by the root. Root epidermal and cortical cells are the first to actively transport nitrate into their cytosols. Nitrate then crosses the endodermis of the root and is released into the xylem. After long distance transport up the xylem, nitrate is again actively transported into the cells of the leaf. Once in the cell, nitrate can be stored in the vacuole (due to toxicity) or reduced to nitrite by the enzyme nitrate reductase (NR). Nitrite is transported into the chloroplast, where it is reduced to ammonia by nitrite reductase (NiR). The final step of the pathway is the incorporation of ammonia into glutamine by glutamine synthetase.

Steps:
1. H+ + nitrate + NADH => nitrite + H2O + NAD+ (EC 1.7.1.1; NITRATE-REDUCTASE-NADH-RXN)
   enzyme: nitrate reductase, encoded by Brara.B02290, Brara.G02131, Brara.G03530
2. nitrite + 6 reduced ferredoxin [iron-sulfur] cluster + 8 H+ => ammonium + 2 H2O + 6 oxidized ferredoxin [iron-sulfur] cluster (EC 1.7.7.1; FERREDOXIN--NITRITE-REDUCTASE-RXN)
   enzyme: ferredoxin--nitrite reductase, encoded by Brara.G00492, Brara.I00981
3. ammonium + L-glutamate + ATP => H+ + L-glutamine + ADP + phosphate (EC 6.3.1.2; GLUTAMINESYN-RXN)
   enzyme: glutamine synthetase, encoded by Brara.A02974, Brara.B00664, Brara.B01645, Brara.C03667, Brara.D00814, Brara.D00845, Brara.E02409, Brara.F00427, Brara.G01571, Brara.H00655, Brara.I03608, Brara.J01873

Genes (17): Brara.B02290, Brara.G02131, Brara.G03530, Brara.G00492, Brara.I00981, Brara.A02974, Brara.B00664, Brara.B01645, Brara.C03667, Brara.D00814, Brara.D00845, Brara.E02409, Brara.F00427, Brara.G01571, Brara.H00655, Brara.I03608, Brara.J01873
